MapMan bin: RNA processing > pre-mRNA splicing > U2-type-intron-specific major spliceosome > U2 small nuclear ribonucleoprotein particle (snRNP) > splicing factor 3B complex > component SF3B1
Species: Coffea canephora
Database: MapMan bin assignment (PLAZA 5.0)
Identifier: 16.2.1.2.4.1
Parent bin: RNA processing > pre-mRNA splicing > U2-type-intron-specific major spliceosome > U2 small nuclear ribonucleoprotein particle (snRNP) > splicing factor 3B complex

Genes assigned to this bin (2):
- Cc02_g31230
- Cc09_g09140
